# Cytoskeleton organisation > plastid movement > actin filament reorganisation factor (JAC1)

Organism: Olea europaea
Source: MapMan bin assignment (PLAZA 5.0)

Genes assigned to this bin (2):
- Oeu016737.2
- Oeu019074.1

Identifier: 20.5.6
Parent bin: Cytoskeleton organisation > plastid movement
